Organism: Talaromyces rugulosus. Proteins placed by automatic annotation (unreviewed entries).

Member: acyl-CoA oxidase (EC 1.3.3.6). Genes: TRUGW13939_10429 (A0A7H8RA01)
  a 2,3-saturated acyl-CoA + O2 = a (2E)-enoyl-CoA + H2O2 [RHEA:38959]

Pathway: peroxisomal fatty acid beta-oxidation (lipid metabolism) in Talaromyces rugulosus.
